Tricarboxylic acid cycle in Celerinatantimonas diazotrophica

Class: Carbohydrate metabolism. Proteins placed by automatic annotation (unreviewed entries).

Sub-pathway: oxaloacetate from (S)-malate (quinone route)
Step 1 of 1: malate dehydrogenase (quinone) (EC 1.1.5.4). Genes: mqo (EV690_0179, A0A4R1KF96)
  (S)-malate + a quinone = a quinol + oxaloacetate [RHEA:46012]

Sub-pathway: isocitrate from oxaloacetate
Step 1 of 2: citrate synthase (unknown stereospecificity) (EC 2.3.3.16); citrate (Si)-synthase (EC 2.3.3.1). Genes: EV690_3531 (A0A4R1J880)
  oxaloacetate + acetyl-CoA + H2O = citrate + CoA + H(+) [RHEA:16845]
Step 2 of 2: aconitate hydratase (EC 4.2.1.3); 2-methylisocitrate dehydratase (EC 4.2.1.99). Genes: EV690_3688 (A0A4R1J7H2), EV690_1823 (A0A4R1K282), EV690_1691 (A0A4R1K2D2)
  citrate = D-threo-isocitrate [RHEA:10336]
  (2S,3R)-3-hydroxybutane-1,2,3-tricarboxylate = 2-methyl-cis-aconitate + H2O [RHEA:17941]

Sub-pathway: succinate from succinyl-CoA (ligase route)
Step 1 of 1: succinate--CoA ligase (ADP-forming) (EC 6.2.1.5); succinate--CoA ligase (GDP-forming) (EC 6.2.1.4). Genes: sucD (EV690_3539, A0A4R1J7V3), sucC (EV690_3538, A0A4V6NE18)
  succinate + ATP + CoA = succinyl-CoA + ADP + phosphate [RHEA:17661]
  GTP + succinate + CoA = succinyl-CoA + GDP + phosphate [RHEA:22120]

Sub-pathway: fumarate from succinate (eukaryal route)
Step 1 of 1: succinate dehydrogenase (EC 1.3.5.1). Genes: EV690_3534 (A0A4R1J8B0)
  a quinone + succinate = fumarate + a quinol [RHEA:40523]

Not placed at a step:
Other members. Genes: EV690_3533 (A0A4R1J7X1)
